Wfdc8
Organism: Mus musculus (translated from human by orthology)
Evidence: text mining, prediction, high-throughput screens or automatic expansion of pathway diagrams; not curated as such by hand
Identifier: Q4KUS1
Protein name: WAP four-disulfide core domain protein 8

Text-mined or predicted regulation:
Transcription factors without a cited paper, each regulates transcription of Wfdc8: Ctcf, Stat1 [PAZAR, DoRothEA confidence D]